Organism: Ceratophyllum demersum
Source: MapMan bin assignment (PLAZA 5.0)

Genes assigned to this bin (1):
- CDE01G0269

MapMan bin: Phytohormone action > signalling peptides > NCRP (non-cysteine-rich-peptide) category > IDL-peptide activity > IDA/IDL-precursor polypeptide
Identifier: 11.10.1.5.1
Parent bin: Phytohormone action > signalling peptides > NCRP (non-cysteine-rich-peptide) category > IDL-peptide activity
